Type II secretion/Type IV pili in Frigoriglobus tundricola PL17

Genome GCF_013128195.2 (Planctomycetota); 11 of 27 orthologous groups present.

- GspD, Type II/type III secretion systems/type IV pilus secretin GspD/PulD/PilQ/YscC/InvG/EscC/HrcC,GspD/ SctC family (COG1450): FTUN_RS04795 (WP_171469740.1, 889 aa), FTUN_RS06935 (WP_171470119.1, 944 aa), FTUN_RS08250 (WP_171470343.1, 2088 aa), FTUN_RS20750 (WP_171472524.1, 617 aa), FTUN_RS34375 (WP_171474878.1, 269 aa)
- GspE, Type II secretion system/type IV pilus assembly ATPase GspE/PulE/PilB (COG2804): FTUN_RS01905 (WP_171469231.1, 417 aa), FTUN_RS21285 (WP_171472612.1, 590 aa), FTUN_RS22595 (WP_171472832.1, 574 aa), FTUN_RS22605 (WP_227254409.1, 689 aa), FTUN_RS28860 (WP_227254499.1, 426 aa)
- GspF, Type II secretion system/type IV pilus membrane platform protein GspF/PulF/PilC (COG1459): FTUN_RS20870 (WP_171472546.1, 344 aa), FTUN_RS21280 (WP_171472611.1, 404 aa), FTUN_RS22610 (WP_171472833.1, 414 aa), FTUN_RS28855 (WP_171473915.1, 372 aa)
- GspL, Type II secretion system/type IV pilus alignment protein GspL/PulL/PilM (COG4972): FTUN_RS18080 (WP_171472062.1, 865 aa), FTUN_RS21250 (WP_171472605.1, 454 aa)
- GspO, Type II secretion system/type IV prepilin peptidase GspO/PulO/PilD (COG1989): FTUN_RS30370 (WP_171474181.1, 388 aa)
- GspO, Type II secretion system/type IV prepilin peptidase GspO/PulO/PilD (COG2165): FTUN_RS00385 (WP_171468960.1, 285 aa), FTUN_RS01810 (WP_171469214.1, 306 aa), FTUN_RS02870 (WP_171469399.1, 334 aa), FTUN_RS03490 (WP_171475942.1, 322 aa), FTUN_RS04870 (WP_171469754.1, 312 aa), FTUN_RS05570 (WP_171469881.1, 320 aa), FTUN_RS07025 (WP_227254792.1, 369 aa), FTUN_RS07035 (WP_171470137.1, 340 aa), FTUN_RS09010 (WP_171470476.1, 364 aa), FTUN_RS10050 (WP_171470663.1, 274 aa), FTUN_RS10395 (WP_171470727.1, 341 aa), FTUN_RS10530 (WP_227255007.1, 338 aa), FTUN_RS10965 (WP_171470827.1, 353 aa), FTUN_RS11240 (WP_171470878.1, 141 aa), FTUN_RS11505 (WP_171470929.1, 322 aa), FTUN_RS11515 (WP_171470931.1, 329 aa), FTUN_RS11805 (WP_171470967.1, 302 aa), FTUN_RS13665 (WP_171471280.1, 376 aa), FTUN_RS13735 (WP_171471294.1, 304 aa), FTUN_RS15010 (WP_171471517.1, 294 aa), FTUN_RS15990 (WP_171471687.1, 306 aa), FTUN_RS16830 (WP_171471836.1, 340 aa), FTUN_RS17905 (WP_171472031.1, 311 aa), FTUN_RS18445 (WP_171472127.1, 351 aa), FTUN_RS19855 (WP_227254971.1, 328 aa), FTUN_RS19905 (WP_171476102.1, 322 aa), FTUN_RS20060 (WP_171472411.1, 312 aa), FTUN_RS20065 (WP_171472412.1, 327 aa), FTUN_RS21275 (WP_171472610.1, 152 aa), FTUN_RS22615 (WP_171472834.1, 315 aa), FTUN_RS22620 (WP_171472835.1, 303 aa), FTUN_RS23605 (WP_171473015.1, 348 aa), FTUN_RS23615 (WP_171473017.1, 314 aa), FTUN_RS23795 (WP_171473049.1, 351 aa), FTUN_RS24120 (WP_171473109.1, 313 aa), FTUN_RS26025 (WP_171473447.1, 269 aa), FTUN_RS26770 (WP_193376960.1, 301 aa), FTUN_RS26780 (WP_171473576.1, 303 aa), FTUN_RS28595 (WP_171473872.1, 340 aa), FTUN_RS28675 (WP_171473884.1, 295 aa), FTUN_RS29170 (WP_171473970.1, 355 aa), FTUN_RS29355 (WP_171474005.1, 311 aa), FTUN_RS30445 (WP_171474195.1, 263 aa), FTUN_RS30840 (WP_171476207.1, 336 aa), FTUN_RS30845 (WP_171474263.1, 421 aa), FTUN_RS31570 (WP_171474393.1, 371 aa), FTUN_RS31670 (WP_171474412.1, 340 aa), FTUN_RS31695 (WP_171474416.1, 296 aa), FTUN_RS31870 (WP_171474450.1, 306 aa), FTUN_RS32390 (WP_193376971.1, 281 aa), FTUN_RS32495 (WP_171474555.1, 333 aa), FTUN_RS33510 (WP_171474735.1, 287 aa), FTUN_RS33800 (WP_171474780.1, 307 aa), FTUN_RS33865 (WP_171474792.1, 379 aa), FTUN_RS35055 (WP_171474991.1, 333 aa), FTUN_RS35285 (WP_171475033.1, 318 aa), FTUN_RS36195 (WP_171475182.1, 302 aa), FTUN_RS36740 (WP_171475280.1, 337 aa), FTUN_RS38045 (WP_171475514.1, 302 aa), FTUN_RS39340 (WP_171475750.1, 356 aa)
- ComE, Type II secretion system/DNA uptake membrane channel ComE/HofQ (COG4796): FTUN_RS20225 (WP_171472440.1, 270 aa)
- PulJ, Type II secretion system protein PulJ/XcpW (COG4795): FTUN_RS22635 (WP_171472838.1, 351 aa)
- PilF, Type IV pilus assembly pilotin PilF, contains TPR repeats (COG3063): FTUN_RS00490 (WP_171468980.1, 765 aa), FTUN_RS01345 (WP_171469129.1, 426 aa), FTUN_RS06555 (WP_171470048.1, 285 aa), FTUN_RS07965 (WP_171470294.1, 210 aa), FTUN_RS08315 (WP_171470354.1, 414 aa), FTUN_RS10220 (WP_171470694.1, 478 aa), FTUN_RS10410 (WP_171470730.1, 1012 aa), FTUN_RS13100 (WP_171471178.1, 1341 aa), FTUN_RS17655 (WP_171471987.1, 745 aa), FTUN_RS22645 (WP_171472840.1, 458 aa), FTUN_RS22650 (WP_171472841.1, 263 aa), FTUN_RS30875 (WP_171474269.1, 760 aa), FTUN_RS37205 (WP_171475367.1, 428 aa), FTUN_RS37675 (WP_171475450.1, 1139 aa), FTUN_RS38035 (WP_171475512.1, 970 aa), FTUN_RS42230 (WP_171471952.1, 791 aa), FTUN_RS42550 (WP_171475885.1, 1760 aa)
- PilT, Type IV pilus retraction ATPase PilT/PilU (COG2805): FTUN_RS03665 (WP_171469533.1, 397 aa), FTUN_RS04945 (WP_171469767.1, 378 aa), FTUN_RS22600 (WP_227254408.1, 384 aa)
- PilV, Type IV pilus minor pilin/pseudopilin PilV (COG4967): FTUN_RS21265 (WP_171472608.1, 171 aa)
Not found in this genome: EpsS (COG6003), FimT (COG4970), GspC (COG3031), GspM (COG3166), GspN (COG6001), GspS (COG6002), PilO (COG3167), FimV (COG3170), PilA (COG4969), PilE (COG4968), PilJ (COG6004), PilW (COG4966), PilX (COG4726), PilY1 (COG3419), PilX2 (COG6006), PilY2 (COG6005)
